Pathway: SNARE interactions in vesicular transport - Phocoena sinus (vaquita)
KEGG pathway psiu04130
Organism: Phocoena sinus (vaquita) (Eukaryotes > Animals > Mammals > Artiodactyla)
The steps and any description are KEGG's general ones. This genome's genes are matched to them by orthology.
Class: Genetic Information Processing > Folding, sorting and degradation

Interactions and regulation (reference wiring, genes placed by orthology)
* VAMP1/VAMP2/VAMP3 activates the complex of SNAP23 + STX1A group (STX1A, STX2, STX1B, STX3, STX4, 116740490 [STX1B_2_3]).
* VAMP4 activates the complex of SNAP23 + STX1A group.
* VAMP4 activates the complex of STX16 + STX6 + VTI1A/VTI1B.
* YKT6 activates the complex of VTI1A/VTI1B + STX8 + STX7.
* BET1L/BET1/116759120 [BET1] activates the complex of SEC22B + GOSR2 + STX5.
* SEC22B activates the complex of BNIP1 + USE1 + STX18.

Genes
* STX1A (116740030): syntaxin 1A [K04560]
* STX2 (116739083): syntaxin-2 isoform X1 [K08486]
* STX1B (116740101): syntaxin-1B isoform X1 [K08486]
* 116740490: syntaxin-1B-like [K08486]
* STX3 (116757448): LOW QUALITY PROTEIN: syntaxin-3 [K08486]
* STX19 (116752895): syntaxin 11 [K08487]
* STX11 (116763565): syntaxin 11 [K08487]
* STX7 (116763235): syntaxin-7 isoform X1 [K08488]
* STX16 (116739649): syntaxin 16 [K08489]
* STX5 (116758759): syntaxin 5 [K08490]
* 116739036: syntaxin 17 [K08491]
* STX17 (116756037): syntaxin 17 [K08491]
* STX18 (116754157): syntaxin 18 [K08492]
* VTI1A (116741432): vesicle transport through interaction with t-SNAREs 1 [K08493]
* VTI1B (116748690): vesicle transport through interaction with t-SNAREs 1 [K08493]
* GOSR1 (116745329): Golgi SNAP receptor complex member 1 [K08495]
* GOSR2 (116745747): Golgi SNAP receptor complex member 2 [K08496]
* BNIP1 (116750750): protein transport protein SEC20 [K08497]
* STX6 (116749439): syntaxin 6 [K08498]
* STX8 (116745953): syntaxin 8 [K08501]
* BET1L (116757517): blocked early in transport 1 [K08504]
* BET1 (116758995): blocked early in transport 1 [K08504]
* 116759120: blocked early in transport 1 [K08504]
* USE1 (116751683): unconventional SNARE in the endoplasmic reticulum protein 1 [K08507]
* SNAP23 (116748873): synaptosomal-associated protein 23 [K08508]
* SNAP29 (116738998): synaptosomal-associated protein 29 [K08509]
* VAMP1 (116760388): vesicle-associated membrane protein 1 [K08510]
* VAMP8 (116763902): vesicle-associated membrane protein 8 [K08512]
* VAMP4 (116762733): vesicle-associated membrane protein 4 [K08513]
* VAMP5 (116763903): vesicle-associated membrane protein 5 [K08514]
* 116741360: vesicle-associated membrane protein 7-like [K08515]
* VAMP7 (116747695): vesicle-associated membrane protein 7 [K08515]
* YKT6 (116759353): synaptobrevin homolog YKT6 [K08516]
* SEC22B (116738790): vesicle transport protein SEC22 [K08517]
* STX4 (116740687): syntaxin-4 [K13502]
* VAMP2 (116746147): vesicle-associated membrane protein 2 [K13504]
* VAMP3 (116764619): vesicle-associated membrane protein 3 [K13505]
